Propanoate metabolism - Oryza sativa japonica (Japanese rice)
KEGG pathway osa00640
Organism: Oryza sativa japonica (Japanese rice) (Eukaryotes > Plants > Monocots > Grass family)
Derived from the reference map by orthology, which does not show that the pathway is active here.
Class: Metabolism > Carbohydrate metabolism

[Malonate semialdehyde pathway, propanoyl-CoA => acetyl-CoA (module M00013, partly present)]
1) Propanoyl-CoA <=> Propenoyl-CoA. Propanoyl-CoA + Oxygen <=> Propenoyl-CoA + Hydrogen peroxide (R12356, EC 1.3.3.6). Catalysed by acyl-CoA oxidase: 4324062, 4337904, 4339846, 4340972, 4340976, 4340986, 4350881.
2) Propenoyl-CoA <=> 3-Hydroxypropionyl-CoA. 3-Hydroxypropionyl-CoA <=> Propenoyl-CoA + H2O (R03045, EC 4.2.1.17). Catalysed by enoyl-CoA hydratase: 4332628.
3) 3-Hydroxypropionyl-CoA => 3-Hydroxypropanoate. 3-Hydroxypropanoate + CoA <=> 3-Hydroxypropionyl-CoA + H2O (R03158, EC 3.1.2.4). Catalysed by 3-hydroxyisobutyryl-CoA hydrolase: 4324637, 4341424, 4349332, 4349468, 4351929.
4) 3-Hydroxypropanoate <=> 3-Oxopropanoate. 3-Hydroxypropanoate + NAD+ <=> 3-Oxopropanoate + NADH + H+ (R01608, EC 1.1.1.59). Catalysed by 3-hydroxyisobutyrate/3-hydroxypropionate dehydrogenase: 9268115.
5) 3-Oxopropanoate => Acetyl-CoA. 3-Oxopropanoate + CoA + NAD+ <=> Acetyl-CoA + CO2 + NADH + H+ (R00705, EC 1.2.1.18, 1.2.1.27). Catalysed by malonate-semialdehyde dehydrogenase (acetylating) / methylmalonate-semialdehyde dehydrogenase: 4342610. Alternatively: 3-Oxopropanoate + CoA + NADP+ <=> Acetyl-CoA + CO2 + NADPH + H+ (R00706, EC 1.2.1.18). Catalysed by malonate-semialdehyde dehydrogenase (acetylating) / methylmalonate-semialdehyde dehydrogenase: 4342610.

[Further reactions]
* (2S,3R)-3-Hydroxybutane-1,2,3-tricarboxylate <=> Succinate. (2S,3R)-3-Hydroxybutane-1,2,3-tricarboxylate <=> Pyruvate + Succinate (R00409, EC 4.1.3.30). Catalysed by isocitrate/methylisocitrate lyase: ICL (4343441).
* Propanoyl-CoA <=> Propionyladenylate. Propionyladenylate + CoA <=> AMP + Propanoyl-CoA (R00926, EC 6.2.1.1). Catalysed by acetyl-CoA synthetase: 4329518, 4335745.
* Propionyladenylate <=> Propanoate. ATP + Propanoate <=> Diphosphate + Propionyladenylate (R01354, EC 6.2.1.1). Catalysed by acetyl-CoA synthetase: 4329518, 4335745.
* Thiamin diphosphate + 2-Oxobutanoate => 2-(alpha-Hydroxypropyl)thiamine diphosphate. 2-Oxobutanoate + Thiamin diphosphate <=> 2-(alpha-Hydroxypropyl)thiamine diphosphate + CO2 (R10996, EC 1.2.4.4). Catalysed by 2-oxoisovalerate dehydrogenase E1 component subunit alpha: 4351684; 2-oxoisovalerate dehydrogenase E1 component subunit beta: 4342508.
* 2-(alpha-Hydroxypropyl)thiamine diphosphate + Enzyme N6-(lipoyl)lysine <=> Enzyme N6-(S-propyldihydrolipoyl)lysine + Thiamin diphosphate (R10997, EC 1.2.4.4). Catalysed by 2-oxoisovalerate dehydrogenase E1 component subunit alpha: 4351684; 2-oxoisovalerate dehydrogenase E1 component subunit beta: 4342508.
* Enzyme N6-(S-propyldihydrolipoyl)lysine => Enzyme N6-(dihydrolipoyl)lysine + Propanoyl-CoA. Propanoyl-CoA + Enzyme N6-(dihydrolipoyl)lysine <=> CoA + Enzyme N6-(S-propyldihydrolipoyl)lysine (R10998, EC 2.3.1.168). Catalysed by 2-oxoisovalerate dehydrogenase E2 component (dihydrolipoyl transacylase): 4327289.
* Enzyme N6-(dihydrolipoyl)lysine => Enzyme N6-(lipoyl)lysine. Enzyme N6-(dihydrolipoyl)lysine + NAD+ <=> Enzyme N6-(lipoyl)lysine + NADH + H+ (R07618, EC 1.8.1.4). Catalysed by dihydrolipoyl dehydrogenase: 4326849, 4326980, 4337862, 4337881.
* Acetyl-CoA => Malonyl-CoA. ATP + Acetyl-CoA + HCO3- <=> ADP + Orthophosphate + Malonyl-CoA (R00742, EC 6.4.1.2). Catalysed by acetyl-CoA carboxylase / biotin carboxylase 1: ACC2 (4338322), 4348450.
* Malonyl-CoA => Acetyl-CoA. Malonyl-CoA <=> Acetyl-CoA + CO2 (R00233, EC 4.1.1.9). Catalysed by malonyl-CoA decarboxylase: 4346967.
* (S)-Methylmalonate semialdehyde => Propanoyl-CoA. (S)-Methylmalonate semialdehyde + CoA + NAD+ <=> Propanoyl-CoA + CO2 + NADH + H+ (R00935, EC 1.2.1.27). Catalysed by malonate-semialdehyde dehydrogenase (acetylating) / methylmalonate-semialdehyde dehydrogenase: 4342610.
* Succinate <=> Succinyl-CoA. GTP + Succinate + CoA <=> GDP + Orthophosphate + Succinyl-CoA (R00432, EC 6.2.1.4). Catalysed by succinyl-CoA synthetase alpha subunit: OsJ_24862 (4343710); succinyl-CoA synthetase beta subunit: OsJ_07569 (4330016).
* 2-Hydroxybutanoic acid <=> 2-Oxobutanoate. 2-Hydroxybutanoic acid + NAD+ <=> 2-Oxobutanoate + NADH + H+ (R01000, EC 1.1.1.27). Catalysed by L-lactate dehydrogenase: 4328012, 4339856.

[Compounds on the reference map, across all species]
Acetyl-CoA; Oxaloacetate; Succinate; Thiamin diphosphate; Malonyl-CoA; Succinyl-CoA; beta-Alanine; Propanoyl-CoA; 2-Oxobutanoate; Glycerone phosphate; Propanoate; (S)-Lactate; 3-Oxopropanoate; (S)-Lactaldehyde; Propanal; Acrylic acid; Methylglyoxal; Propane-1,2-diol; (S)-Methylmalonyl-CoA; Propynoate; Lactoyl-CoA; Propenoyl-CoA; 3-Hydroxypropanoate; (R)-Methylmalonyl-CoA; Methylmalonate; 2-Methylcitrate; beta-Alanyl-CoA; Propanoyl phosphate; (Z)-But-2-ene-1,2,3-tricarboxylate; (2S,3R)-3-Hydroxybutane-1,2,3-tricarboxylate; Hydroxyacetone; 3-Hydroxypropionyl-CoA; Propane-1-ol; Propionyladenylate; 2-Hydroxybutanoic acid; 3-Oxopropionyl-CoA; (S)-Methylmalonate semialdehyde; Enzyme N6-(lipoyl)lysine; Enzyme N6-(dihydrolipoyl)lysine; 2-(alpha-Hydroxypropyl)thiamine diphosphate; Enzyme N6-(S-propyldihydrolipoyl)lysine; 2-Methyl-trans-aconitate

[Related pathways]
* Glycolysis / Gluconeogenesis; Citrate cycle (TCA cycle); Glycine, serine and threonine metabolism; Cysteine and methionine metabolism; Valine, leucine and isoleucine degradation; beta-Alanine metabolism; Pyruvate metabolism; C5-Branched dibasic acid metabolism; Pantothenate and CoA biosynthesis
